N-Acetylneuraminate, N-Acetylmannosamine, and N-Acetylglucosamine Degradation (SMP0470477)

Organism: Bacteroides fluxus YIT 12057
Category: Metabolite Pathway / Metabolic
Propagated by homology from SMP0002044

Reactions among these elements
1. N-Acetyl-D-Glucosamine 6-Phosphate + Water => Acetic acid + Glucosamine 6-phosphate; enzyme: N-acetylglucosamine-6-phosphate deacetylase
2. Glucosamine 6-phosphate => D-glucosamine 6-phosphate
3. D-glucosamine 6-phosphate + Water => Ammonium + β-D-fructofuranose 6-phosphate; enzyme: glucosamine-6-phosphate deaminase
4. Glucosamine 6-phosphate + Water => Ammonium + β-D-fructofuranose 6-phosphate; enzyme: glucosamine-6-phosphate deaminase
5. N-Acetyl-D-Glucosamine 6-Phosphate + Water => D-glucosamine 6-phosphate + Acetic acid; enzyme: N-acetylglucosamine-6-phosphate deacetylase

Proteins
4-hydroxy-tetrahydrodipicolinate synthase; Glucokinase; Inosine-5'-monophosphate dehydrogenase; N-acetylglucosamine-6-phosphate deacetylase; Glucosamine-6-phosphate deaminase; Pyruvate dehydrogenase

Genes in the diagram
HMPREF9446_00445, dapA, HMPREF9446_03395, guaB, HMPREF9446_00733, nagB

Compounds and other labels in the diagram
Acetic acid; Adenosine diphosphate; Adenosine triphosphate; Ammonium; D-glucosamine 6-phosphate; Glucosamine 6-phosphate; Hydrogen Ion; N-Acetyl-D-Glucosamine 6-Phosphate; N-Acetyl-D-mannosamine 6-phosphate; N-Acetylmannosamine; N-Acetylneuraminic acid; Pyruvic acid; Water; β-D-fructofuranose 6-phosphate

Description
The degradation of N-acetylneuraminate begins with its incorporation into the cytosol through a hydrogen symporter. Once inside the cytosol it is degraded by a N-acetylneuraminate lyase resulting in a release of a pyruvic acid and N-acetymannosamine. The latter compound is phosphorylated by an ATP driven N-Acetylmannosamine kinase resulting in the release of an ADP, a hydrogen ion and a N-Acetyl-D-mannosamine 6-phosphate. This phosphorylated compound is then metabolized by a putative N-acetylmannosamine-6-phosphate 2-epimerase resulting in the release of a N-Acetyl-D-glucosamine 6-phosphate. This compound is then deacetylated through a N-acetylglucosamine-6-phosphate deacetylase resulting in the release of an Acetic acid and a glucosamine 6-phosphate This compound can then be deaminated through a glucosamine-6-phosphate deaminase resulting in the release of an ammonium and a beta-D-fructofuranose 6-phosphate which can then be incorporated into the glycolysis pathway.